MapMan bin: DNA damage response > DNA damage sensing and signalling > DNA damage checkpoint activation > ATR-ATRIP DNA damage sensor complex
Species: Amborella trichopoda
Database: MapMan bin assignment (PLAZA 5.0)
Identifier: 14.1.3.1
Parent bin: DNA damage response > DNA damage sensing and signalling > DNA damage checkpoint activation
Child terms with annotated genes: DNA damage response > DNA damage sensing and signalling > DNA damage checkpoint activation > ATR-ATRIP DNA damage sensor complex > kinase component ATR (1); DNA damage response > DNA damage sensing and signalling > DNA damage checkpoint activation > ATR-ATRIP DNA damage sensor complex > kinase co-activator component ATRIP (1)

DNA damage response > DNA damage sensing and signalling > DNA damage checkpoint activation > ATR-ATRIP DNA damage sensor complex > kinase component ATR (1):
ATR0661G423

DNA damage response > DNA damage sensing and signalling > DNA damage checkpoint activation > ATR-ATRIP DNA damage sensor complex > kinase co-activator component ATRIP (1):
ATR0829G104
